L-arginine biosynthesis in Vagococcus entomophilus

Class: Amino-acid biosynthesis. Proteins placed by automatic annotation (unreviewed entries).

Sub-pathway: N(2)-acetyl-L-ornithine from L-glutamate
Step 1 of 4: amino-acid N-acetyltransferase (EC 2.3.1.1); glutamate N-acetyltransferase (EC 2.3.1.35). Genes: argJ (CBF30_06900, A0A430AGH1)
  L-glutamate + acetyl-CoA = N-acetyl-L-glutamate + CoA + H(+) [RHEA:24292]
  N(2)-acetyl-L-ornithine + L-glutamate = N-acetyl-L-glutamate + L-ornithine [RHEA:15349]
Step 2 of 4: acetylglutamate kinase (EC 2.7.2.8). Genes: argB (CBF30_06905, A0A430AGK0)
  N-acetyl-L-glutamate + ATP = N-acetyl-L-glutamyl 5-phosphate + ADP [RHEA:14629]
Step 3 of 4: N-acetyl-gamma-glutamyl-phosphate reductase (EC 1.2.1.38). Genes: argC (CBF30_06895, A0A430AGD9)
  N-acetyl-L-glutamate 5-semialdehyde + phosphate + NADP(+) = N-acetyl-L-glutamyl 5-phosphate + NADPH + H(+) [RHEA:21588]
Step 4 of 4: acetylornithine transaminase (EC 2.6.1.11). Genes: argD (CBF30_06910, A0A430AGE7)
  N(2)-acetyl-L-ornithine + 2-oxoglutarate = N-acetyl-L-glutamate 5-semialdehyde + L-glutamate [RHEA:18049]

Sub-pathway: carbamoyl phosphate from bicarbonate
Step 1 of 1: carbamoyl-phosphate synthase (glutamine-hydrolyzing) (EC 6.3.5.5). Genes: carA (CBF30_02715, A0A430AJI1)
  hydrogencarbonate + L-glutamine + 2 ATP + H2O = carbamoyl phosphate + L-glutamate + 2 ADP + phosphate + 2 H(+) [RHEA:18633]
  L-glutamine + H2O = L-glutamate + NH4(+) [RHEA:15889]
Step 1 of 1: carbamoyl-phosphate synthase (glutamine-hydrolyzing) (EC 6.3.5.5); carbamoyl-phosphate synthase (ammonia) (EC 6.3.4.16). Genes: carB (CBF30_02720, A0A430AJK5)
  hydrogencarbonate + L-glutamine + 2 ATP + H2O = carbamoyl phosphate + L-glutamate + 2 ADP + phosphate + 2 H(+) [RHEA:18633]
  hydrogencarbonate + NH4(+) + 2 ATP = carbamoyl phosphate + 2 ADP + phosphate + 2 H(+) [RHEA:18029]

Sub-pathway: L-arginine from L-ornithine and carbamoyl phosphate
Step 2 of 3: argininosuccinate synthase (EC 6.3.4.5). Genes: argG (CBF30_03985, A0A430AK12)
  L-citrulline + L-aspartate + ATP = 2-(N(omega)-L-arginino)succinate + AMP + diphosphate + H(+) [RHEA:10932]
Step 3 of 3: argininosuccinate lyase (EC 4.3.2.1). Genes: argH (CBF30_03990, A0A430AK30)
  2-(N(omega)-L-arginino)succinate = fumarate + L-arginine [RHEA:24020]

Not placed at a step:
Other members. Genes: argR (CBF30_06700, A0A430AGG1), argR (CBF30_00845, A0A430AI78)
